A KEGG organism pathway
Organism: Aquidulcibacter paucihalophilus (Prokaryotes > Bacteria > Alphaproteobacteria > Aquidulcibacter)
Derived from the reference map by orthology, which does not show that the pathway is active here.

[Genes]
- mutS (KB221_01430): DNA mismatch repair protein MutS [K03555]
- mutL (KB221_09795): DNA mismatch repair endonuclease MutL [K03572]
- KB221_08035: UvrD-helicase domain-containing protein [K03657; EC 5.6.2.4]
- xseA (KB221_05200): exodeoxyribonuclease VII large subunit [K03601; EC 3.1.11.6]
- KB221_12830: exodeoxyribonuclease VII small subunit [K03602; EC 3.1.11.6]
- KB221_06590: hypothetical protein [K10857; EC 3.1.11.-]
- recJ (KB221_10085): single-stranded-DNA-specific exonuclease RecJ [K07462; EC 3.1.-.-]
- ssb (KB221_05020): single-stranded DNA-binding protein [K03111]
- dnaE (KB221_08730): DNA polymerase III subunit alpha [K02337; EC 2.7.7.7]
- dnaN (KB221_02835): DNA polymerase III subunit beta [K02338; EC 2.7.7.7]
- KB221_14710: DNA polymerase III subunit gamma/tau [K02343; EC 2.7.7.7]
- holA (KB221_01210): DNA polymerase III subunit delta [K02340; EC 2.7.7.7]
- KB221_07550: DNA polymerase III subunit delta' [K02341; EC 2.7.7.7]
- dnaQ (KB221_01130): DNA polymerase III subunit epsilon [K02342; EC 2.7.7.7]
- KB221_09225: DNA polymerase III subunit chi [K02339; EC 2.7.7.7]
- ligA (KB221_06290): NAD-dependent DNA ligase LigA [K01972; EC 6.5.1.2]

Name of this pathway: Mismatch repair - Aquidulcibacter paucihalophilus
KEGG pathway apah03430
Class: Genetic Information Processing > Replication and repair
